2518162.3 (emmamglass/ProbioticsAndWomensHealth): Alanine, aspartate and glutamate metabolism
Organism: Peptacetobacter hominis
18 reactions and 22 genes.
The model file names no subsystems; reactions are grouped by the subsystem or pathway that their identifiers have in BiGG, VMH, KEGG or MetaCyc, so a group may be only a fragment of its pathway.
Identifiers like phx:KGNDJEFE_02121 are KEGG genes, often of other species, which seem to stand in for this genome's matching genes.

reaction | equation | compartment | EC | gene rule | PMID
rxn24177_c: 2-Oxosuccinamate amidohydrolase | 2-Oxosuccinamate + H2O ⇌ Oxaloacetate + NH3 | cytosol | 3.5.1.-, 3.5.1.3 | phx:KGNDJEFE_02121 | -
rxn30355_c: 2-oxoglutarate-glutamate aminotransferase | 2-Oxoglutarate + L-Aspartate ⇌ L-Glutamate + Oxaloacetate | cytosol | 2.6.1.1 | phx:KGNDJEFE_01469 or phx:KGNDJEFE_02351 | -
rxn32371_c: Glucosamine--Fructose-6-Phosphate Aminotransferase (Isomerizing) | D-fructose-6-phosphate + L-Glutamine ⇌ L-Glutamate + D-Glucosamine phosphate | cytosol | 2.6.1.16 | csr:Cspa_c21530 or phx:KGNDJEFE_00340 | -
rxn27867_c: Gaba Transaminase | 2-Oxoglutarate + GABA ⇌ 4-Oxobutanoate + L-Glutamate | cytosol | 2.6.1.19 | nmk:CHR53_16935 | -
rxn19836_c: Glutamate-Ammonia Ligase | ATP + NH3 + L-Glutamate → ADP + Phosphate + L-Glutamine + H+ | cytosol | 6.3.1.2 | phx:KGNDJEFE_01464 | -
rxn30680_c: GLUN | H2O + L-Glutamine → NH3 + L-Glutamate | cytosol | 3.5.1.2, 3.5.1.38, 6.3.5.4 | haxi:HAALTHF_04080n or phx:KGNDJEFE_02186 or phx:KGNDJEFE_02185 | -
rxn27889_c: GOGAT | NADP + 2 L-Glutamate ⇌ NADPH + 2-Oxoglutarate + L-Glutamine + H+ | cytosol | 1.4.1.13 | phx:KGNDJEFE_01414 or gfe:Gferi_19170 | -
rxn31885_c: 2-Oxoglutaramate amidohydrolase | 2-Oxoglutaramate + H2O ⇌ 2-Oxoglutarate + NH3 | cytosol | 3.5.1.-, 3.5.1.111, 3.5.1.3 | phx:KGNDJEFE_02121 | -
rxn27887_c: Glutamate Dehydrogenase 2 | H2O + NADP + L-Glutamate ⇌ NADPH + NH3 + 2-Oxoglutarate + H+ | cytosol | 1.4.1.3, 1.4.1.4 | phx:KGNDJEFE_01414 or gfe:Gferi_19170 | -
rxn19827_c: L-Glutamate:NAD+ oxidoreductase (deaminating) | H2O + NAD + L-Glutamate ⇌ NADH + NH3 + 2-Oxoglutarate + H+ | cytosol | 1.4.1.2, 1.4.1.3, 1.4.1.4 | phx:KGNDJEFE_00370 | -
rxn00504_c: (S)-1-Pyrroline-5-Carboxylate:Nadp+ Oxidoreductase | 2 H2O + NADP + 1-Pyrroline-5-carboxylate ⇌ NADPH + L-Glutamate + H+ | cytosol | 1.5.1.12 | - | -
rxn32557_c: Alanine--Glyoxylate Aminotransferase | L-Alanine + Glyoxalate ⇌ Pyruvate + Glycine | cytosol | 2.6.1.44 | pog:Pogu_0260 | -
rxn27717_c: ARGSS | Citrulline + ATP + L-Aspartate → L-Argininosuccinate + PPi + AMP + 2 H+ | cytosol | 6.3.4.5 | phx:KGNDJEFE_01450 | -
rxn27716_c: 2-(Nomega-L-arginino)succinate arginine-lyase (fumarate-forming) | L-Argininosuccinate ⇌ L-Arginine + Fumarate | cytosol | 4.3.2.1 | phx:KGNDJEFE_01882 | -
rxn00340_c: L-Aspartate:ammonia ligase (AMP-forming) | ATP + NH3 + L-Aspartate → L-Asparagine + PPi + AMP + 2 H+ | cytosol | 6.3.1.1, 6.3.5.4 | phx:KGNDJEFE_00812 | -
rxn30618_c: ASNN | H2O + L-Asparagine → NH3 + L-Aspartate | cytosol | 3.5.1.1, 3.5.1.38 | lec:LGMK_02530 or phx:KGNDJEFE_01912 or ftn:FTN_0588 | -
rxn00279_c: L-Aspartate 4-Carboxy-Lyase (L-Alanine-Forming) | L-Aspartate + H+ → CO2 + L-Alanine | cytosol | 4.1.1.12 | phx:KGNDJEFE_01911 | -
rxn32053_c: L-ASPARTATE-OXIDASE-RXN | H2O + O2 + L-Aspartate → NH3 + H2O2 + Oxaloacetate | cytosol | 1.4.3.16, 1.4.3.2 | phx:KGNDJEFE_01786 | -